Clusters of the STRING functional association network
Organism: Trichodesmium erythraeum

Transposase activity: Tery_0102 (Hypothetical protein); Tery_2016 (Hypothetical protein); Tery_3138 (Hypothetical protein); Tery_3139 (Hypothetical protein); Tery_4291 (Hypothetical protein); Tery_4292 (Transposase); Tery_4413 (Hypothetical protein); Tery_4414 (Hypothetical protein); Tery_4438 (Hypothetical protein); Tery_4439 (Hypothetical protein); Tery_4849 (Hypothetical protein)
Mixed, incl. DDE transposase sub-family, and Transposase, IS4-like: Tery_2016 (Hypothetical protein); Tery_3138 (Hypothetical protein); Tery_3139 (Hypothetical protein); Tery_4291 (Hypothetical protein); Tery_4292 (Transposase); Tery_4849 (Hypothetical protein)
Mostly uncharacterized, incl. mRNA catabolic process, and Methyltransferase domain: Tery_0177 (Hypothetical protein); Tery_0178 (GUN4-like); Tery_1180 (KEGG: syn:sll0443 hypothetical protein); Tery_1181 (Hypothetical protein); Tery_1182 (Hypothetical protein); Tery_1183 (Hypothetical protein); Tery_1184 (KEGG: ddi:DDB0189873 hypothetical protein); Tery_1185 (Hypothetical protein); Tery_1186 (KEGG: cal:orf19.2629 coiled-coil protein necessary for protein transpo); Tery_1190 (KEGG: syn:sll0444 hypothetical protein); Tery_1191 (Hypothetical protein); Tery_1463 (Hypothetical protein); Tery_1464 (Hypothetical protein); Tery_1465 (Putative signal transduction protein with Nacht domain); Tery_1485 (KEGG: mlo:mlr7555 hypothetical protein); Tery_1487 (Hypothetical protein); Tery_1488 (Hypothetical protein); Tery_1934 (KEGG: hypothetical protein); Tery_2449 (PFAM: Alcohol dehydrogenase, zinc-binding Alcohol dehydrogenase GroES-); Tery_2450 (KEGG: xft:PD0409 hypothetical protein); Tery_2453 (Hypothetical protein); Tery_4575 (KEGG: syw:SYNW0430 hypothetical protein)
Mixed, incl. Methyltransferase domain, and Alcohol dehydrogenase-like, C-terminal: Tery_0177 (Hypothetical protein); Tery_0178 (GUN4-like); Tery_1463 (Hypothetical protein); Tery_1464 (Hypothetical protein); Tery_1465 (Putative signal transduction protein with Nacht domain); Tery_1485 (KEGG: mlo:mlr7555 hypothetical protein); Tery_1487 (Hypothetical protein); Tery_1488 (Hypothetical protein); Tery_1934 (KEGG: hypothetical protein); Tery_2449 (PFAM: Alcohol dehydrogenase, zinc-binding Alcohol dehydrogenase GroES-); Tery_2450 (KEGG: xft:PD0409 hypothetical protein); Tery_2453 (Hypothetical protein); Tery_4575 (KEGG: syw:SYNW0430 hypothetical protein)
Methyltransferase domain, and Sulfotransferase domain: Tery_1485 (KEGG: mlo:mlr7555 hypothetical protein); Tery_1487 (Hypothetical protein); Tery_1488 (Hypothetical protein); Tery_1934 (KEGG: hypothetical protein); Tery_4575 (KEGG: syw:SYNW0430 hypothetical protein)
DNA excision, and DNA recombination and repair protein RecA-like, ATP-binding domain: Tery_0644 (DNA repair protein RecN); radA (DNA repair protein RadA); uvrB (Excinuclease ABC subunit B); recA (RecA protein); uvrC (Excinuclease ABC subunit C); uvrA (UvrA family protein)
Mixed, incl. Alcohol dehydrogenase-like, C-terminal, and Racemase and epimerase activity, acting on amino acids and derivatives: Tery_1463 (Hypothetical protein); Tery_1464 (Hypothetical protein); Tery_1465 (Putative signal transduction protein with Nacht domain); Tery_2449 (PFAM: Alcohol dehydrogenase, zinc-binding Alcohol dehydrogenase GroES-); Tery_2450 (KEGG: xft:PD0409 hypothetical protein); Tery_2453 (Hypothetical protein)
mRNA catabolic process, and Coiled coil: Tery_1180 (KEGG: syn:sll0443 hypothetical protein); Tery_1181 (Hypothetical protein); Tery_1182 (Hypothetical protein); Tery_1183 (Hypothetical protein); Tery_1184 (KEGG: ddi:DDB0189873 hypothetical protein); Tery_1185 (Hypothetical protein); Tery_1186 (KEGG: cal:orf19.2629 coiled-coil protein necessary for protein transpo)
Sulfotransferase, and Polysaccharide pyruvyl transferase: Tery_4432 (PFAM: protein of unknown function DUF55); Tery_4433 (KEGG: bca:BCE0302 hypothetical protein); Tery_4434 (Hypothetical protein); Tery_4435 (KEGG: bca:BCE0315 hypothetical protein); Tery_4436 (Hypothetical protein)
Mixed, incl. Acetyltransferase (GNAT) domain, and Chromosome: Tery_1039 (Hypothetical protein); Tery_1638 (PFAM: GCN5-related N-acetyltransferase); Tery_1647 (KEGG: ava:Ava_C0171 hypothetical protein); Tery_1648 (KEGG: gvi:gll2563 putative transposase); Tery_1649 (PFAM: peptidase-like); Tery_1650 (KEGG: ava:Ava_C0173 hypothetical protein); Tery_2350 (Hypothetical protein); Tery_2351 (Hypothetical protein); Tery_2889 (Hypothetical protein); Tery_2890 (KEGG: syn:sll0982 hypothetical protein); Tery_4647 (Hypothetical protein)
Mixed, incl. Acetyltransferase (GNAT) domain, and Heparin binding: Tery_1039 (Hypothetical protein); Tery_1638 (PFAM: GCN5-related N-acetyltransferase); Tery_2889 (Hypothetical protein); Tery_2890 (KEGG: syn:sll0982 hypothetical protein); Tery_4647 (Hypothetical protein)
CcmK-like superfamily: Tery_3396 (PFAM: microcompartments protein); Tery_3846 (PFAM: microcompartments protein); Tery_3850 (PFAM: Ethanolamine utilization protein EutN/carboxysome structural pro); Tery_3851 (PFAM: microcompartments protein); Tery_3852 (PFAM: microcompartments protein)
Mixed, incl. DDE transposase sub-family, and Putative transposase IS4/IS5 family: Tery_0002 (KEGG: syn:sll0431 putative transposase gene of IS630 family insertion ); Tery_0421 (Transposase, IS5 family); Tery_0695 (Transposase, IS5 family); Tery_0771 (Transposase, IS5 family); Tery_0787 (Transposase, IS5 family); Tery_0788 (Hypothetical protein); Tery_0789 (Hypothetical protein); Tery_0925 (PFAM: transposase); Tery_1044 (KEGG: syc:syc0242_d hypothetical protein); Tery_1045 (KEGG: gvi:glr4076 putative transposase); Tery_1282 (KEGG: gvi:glr4075 putative transposase); Tery_1283 (Hypothetical protein); Tery_1330 (PFAM: transposase); Tery_2258 (Hypothetical protein); Tery_2298 (Hypothetical protein); Tery_2299 (KEGG: gvi:glr4075 putative transposase); Tery_2530 (Hypothetical protein); Tery_3055 (Hypothetical protein); Tery_3056 (KEGG: gvi:glr4075 putative transposase); Tery_3065 (Conserved hypothetical protein); Tery_3086 (Hypothetical protein); Tery_3087 (Transposase, IS5 family); Tery_3093 (Conserved hypothetical protein); Tery_3094 (Hypothetical protein); Tery_3095 (Hypothetical protein); Tery_3203 (Transposase); Tery_3340 (Hypothetical protein); Tery_3341 (Transposase, IS5 family); Tery_3769 (KEGG: syn:sll0431 putative transposase gene of IS630 family insertion ); Tery_4269 (KEGG: syn:sll0431 putative transposase gene of IS630 family insertion ); Tery_4270 (Hypothetical protein); Tery_4554 (Hypothetical protein); Tery_4555 (KEGG: ava:Ava_C0173 hypothetical protein); Tery_4556 (Hypothetical protein); Tery_4557 (Hypothetical protein); Tery_4563 (PFAM: transposase, IS4); Tery_4564 (Transposase); Tery_4578 (Hypothetical protein); Tery_4852 (PFAM: transposase, IS4); Tery_4853 (Transposase); Tery_4854 (Hypothetical protein); Tery_4855 (Hypothetical protein); Tery_4856 (Hypothetical protein); Tery_4857 (Hypothetical protein); Tery_4861 (Transposase); Tery_4862 (PFAM: transposase, IS4); Tery_4886 (KEGG: sco:SCP2.10c putative tn5714 transposase); Tery_4926 (Hypothetical protein); Tery_4927 (Hypothetical protein); Tery_5040 (Transposase, IS5 family); Tery_5055 (KEGG: syn:sll0431 putative transposase gene of IS630 family insertion )
Mixed, incl. DDE transposase sub-family, and Transposase, Synechocystis PCC 6803: Tery_0002 (KEGG: syn:sll0431 putative transposase gene of IS630 family insertion ); Tery_0925 (PFAM: transposase); Tery_1044 (KEGG: syc:syc0242_d hypothetical protein); Tery_1045 (KEGG: gvi:glr4076 putative transposase); Tery_1282 (KEGG: gvi:glr4075 putative transposase); Tery_1283 (Hypothetical protein); Tery_1330 (PFAM: transposase); Tery_2258 (Hypothetical protein); Tery_2298 (Hypothetical protein); Tery_2299 (KEGG: gvi:glr4075 putative transposase); Tery_2530 (Hypothetical protein); Tery_3055 (Hypothetical protein); Tery_3056 (KEGG: gvi:glr4075 putative transposase); Tery_3065 (Conserved hypothetical protein); Tery_3093 (Conserved hypothetical protein); Tery_3094 (Hypothetical protein); Tery_3095 (Hypothetical protein); Tery_3203 (Transposase); Tery_3769 (KEGG: syn:sll0431 putative transposase gene of IS630 family insertion ); Tery_4269 (KEGG: syn:sll0431 putative transposase gene of IS630 family insertion ); Tery_4270 (Hypothetical protein); Tery_4554 (Hypothetical protein); Tery_4555 (KEGG: ava:Ava_C0173 hypothetical protein); Tery_4556 (Hypothetical protein); Tery_4557 (Hypothetical protein); Tery_4854 (Hypothetical protein); Tery_4855 (Hypothetical protein); Tery_4856 (Hypothetical protein); Tery_4857 (Hypothetical protein); Tery_4926 (Hypothetical protein); Tery_4927 (Hypothetical protein); Tery_5055 (KEGG: syn:sll0431 putative transposase gene of IS630 family insertion )
DDE transposase sub-family, and UvrD-like helicase C-terminal domain: Tery_1045 (KEGG: gvi:glr4076 putative transposase); Tery_1282 (KEGG: gvi:glr4075 putative transposase); Tery_1283 (Hypothetical protein); Tery_2258 (Hypothetical protein); Tery_2298 (Hypothetical protein); Tery_2299 (KEGG: gvi:glr4075 putative transposase); Tery_3055 (Hypothetical protein); Tery_3056 (KEGG: gvi:glr4075 putative transposase); Tery_3065 (Conserved hypothetical protein); Tery_3093 (Conserved hypothetical protein); Tery_3094 (Hypothetical protein); Tery_3095 (Hypothetical protein); Tery_3203 (Transposase); Tery_3769 (KEGG: syn:sll0431 putative transposase gene of IS630 family insertion ); Tery_4269 (KEGG: syn:sll0431 putative transposase gene of IS630 family insertion ); Tery_4270 (Hypothetical protein); Tery_4854 (Hypothetical protein); Tery_4855 (Hypothetical protein); Tery_4856 (Hypothetical protein); Tery_4857 (Hypothetical protein); Tery_4926 (Hypothetical protein); Tery_4927 (Hypothetical protein)
Tc1-like transposase, DDE domain: Tery_1045 (KEGG: gvi:glr4076 putative transposase); Tery_2258 (Hypothetical protein); Tery_3065 (Conserved hypothetical protein); Tery_3093 (Conserved hypothetical protein); Tery_3094 (Hypothetical protein); Tery_3095 (Hypothetical protein); Tery_3203 (Transposase); Tery_3769 (KEGG: syn:sll0431 putative transposase gene of IS630 family insertion ); Tery_4857 (Hypothetical protein); Tery_4926 (Hypothetical protein); Tery_4927 (Hypothetical protein)
Tc1-like transposase, DDE domain: Tery_1045 (KEGG: gvi:glr4076 putative transposase); Tery_3065 (Conserved hypothetical protein); Tery_3095 (Hypothetical protein); Tery_3203 (Transposase); Tery_3769 (KEGG: syn:sll0431 putative transposase gene of IS630 family insertion )
DDE transposase sub-family, and Transposase: Tery_1282 (KEGG: gvi:glr4075 putative transposase); Tery_1283 (Hypothetical protein); Tery_3055 (Hypothetical protein); Tery_3056 (KEGG: gvi:glr4075 putative transposase); Tery_4854 (Hypothetical protein)
Helix-turn-helix domain, and Ribonuclease H superfamily: Tery_0002 (KEGG: syn:sll0431 putative transposase gene of IS630 family insertion ); Tery_0925 (PFAM: transposase); Tery_1044 (KEGG: syc:syc0242_d hypothetical protein); Tery_1330 (PFAM: transposase); Tery_2530 (Hypothetical protein); Tery_5055 (KEGG: syn:sll0431 putative transposase gene of IS630 family insertion )
Putative transposase IS4/IS5 family, and DDE transposase sub-family: Tery_0421 (Transposase, IS5 family); Tery_0695 (Transposase, IS5 family); Tery_0771 (Transposase, IS5 family); Tery_0787 (Transposase, IS5 family); Tery_3086 (Hypothetical protein); Tery_3087 (Transposase, IS5 family); Tery_3341 (Transposase, IS5 family); Tery_4563 (PFAM: transposase, IS4); Tery_4564 (Transposase); Tery_4578 (Hypothetical protein); Tery_4852 (PFAM: transposase, IS4); Tery_4853 (Transposase); Tery_4861 (Transposase); Tery_4862 (PFAM: transposase, IS4); Tery_4886 (KEGG: sco:SCP2.10c putative tn5714 transposase); Tery_5040 (Transposase, IS5 family)
DDE transposase sub-family, and Putative transposase IS4/IS5 family: Tery_0695 (Transposase, IS5 family); Tery_0787 (Transposase, IS5 family); Tery_3341 (Transposase, IS5 family); Tery_4563 (PFAM: transposase, IS4); Tery_4564 (Transposase); Tery_4578 (Hypothetical protein); Tery_4852 (PFAM: transposase, IS4); Tery_4853 (Transposase); Tery_4861 (Transposase); Tery_4862 (PFAM: transposase, IS4)
DNA recombination: Tery_0165 (PFAM: DNA recombination protein, RuvA); Tery_0168 (Holliday junction DNA helicase RuvA); recG (ATP-dependent DNA helicase RecG); ruvB (Holliday junction DNA helicase subunit RuvB); recR (DNA replication and repair protein RecR); ruvC (Holliday junction endonuclease RuvC); recO (DNA replication and repair protein RecO)
DDE transposase sub-family, and Putative transposase IS4/IS5 family: Tery_0787 (Transposase, IS5 family); Tery_3341 (Transposase, IS5 family); Tery_4578 (Hypothetical protein); Tery_4852 (PFAM: transposase, IS4); Tery_4853 (Transposase)
Mixed, incl. DNA-binding transcription factor activity, and Cellular response to stimulus: Tery_0663 (KEGG: ana:alr1266 hypothetical protein); Tery_3066 (KEGG: tel:tll1781 unknown protein); Tery_3067 (Hypothetical protein); Tery_3068 (Hypothetical protein); Tery_4839 (Hypothetical protein)
FMN binding, and Domain of unknown function DUF4277: Tery_0049 (KEGG: ava:Ava_C0173 hypothetical protein); Tery_0050 (Hypothetical protein); Tery_0051 (Hypothetical protein); Tery_0065 (Transposase); Tery_0066 (Hypothetical protein); Tery_1088 (KEGG: ava:Ava_C0173 hypothetical protein); Tery_1089 (KEGG: ava:Ava_C0173 hypothetical protein); Tery_1197 (KEGG: ava:Ava_C0173 hypothetical protein); Tery_1198 (Hypothetical protein); Tery_1274 (KEGG: ava:Ava_C0173 hypothetical protein); Tery_1275 (Hypothetical protein); Tery_1279 (KEGG: ava:Ava_C0173 hypothetical protein); Tery_1280 (KEGG: ava:Ava_C0173 hypothetical protein); Tery_1289 (Hypothetical protein); Tery_1290 (Hypothetical protein); Tery_1407 (Hypothetical protein); Tery_1408 (KEGG: ava:Ava_C0173 hypothetical protein); Tery_1409 (Hypothetical protein); Tery_1412 (Hypothetical protein); Tery_1413 (KEGG: ava:Ava_C0173 hypothetical protein); Tery_1660 (KEGG: ava:Ava_C0173 hypothetical protein); Tery_1689 (KEGG: ava:Ava_C0173 hypothetical protein); Tery_2035 (KEGG: ava:Ava_C0173 hypothetical protein); Tery_3077 (Hypothetical protein); Tery_3078 (KEGG: ava:Ava_C0173 hypothetical protein); Tery_3589 (KEGG: ava:Ava_C0173 hypothetical protein); Tery_3594 (Hypothetical protein); Tery_3600 (Hypothetical protein); Tery_3601 (KEGG: ava:Ava_C0173 hypothetical protein); Tery_3738 (KEGG: ava:Ava_C0173 hypothetical protein); Tery_3739 (Transposase); Tery_4288 (KEGG: xla:495407 hypothetical LOC495407); Tery_4289 (Hypothetical protein); Tery_4290 (Hypothetical protein); Tery_4558 (KEGG: ava:Ava_C0173 hypothetical protein); Tery_4559 (Hypothetical protein); Tery_4753 (KEGG: ava:Ava_C0173 hypothetical protein); Tery_4826 (KEGG: ava:Ava_C0173 hypothetical protein); Tery_4827 (KEGG: ava:Ava_C0173 hypothetical protein); Tery_4832 (Hypothetical protein); Tery_4833 (KEGG: ava:Ava_C0173 hypothetical protein); Tery_4843 (Hypothetical protein); Tery_4865 (KEGG: ava:Ava_C0173 hypothetical protein); Tery_4898 (Hypothetical protein); Tery_4899 (KEGG: ava:Ava_C0173 hypothetical protein); Tery_4930 (KEGG: ava:Ava_C0173 hypothetical protein); Tery_4931 (Hypothetical protein); Tery_4932 (Hypothetical protein); Tery_4933 (KEGG: ava:Ava_C0171 hypothetical protein)
FMN binding: Tery_1088 (KEGG: ava:Ava_C0173 hypothetical protein); Tery_1089 (KEGG: ava:Ava_C0173 hypothetical protein); Tery_1197 (KEGG: ava:Ava_C0173 hypothetical protein); Tery_1198 (Hypothetical protein); Tery_1274 (KEGG: ava:Ava_C0173 hypothetical protein); Tery_1275 (Hypothetical protein); Tery_1279 (KEGG: ava:Ava_C0173 hypothetical protein); Tery_1280 (KEGG: ava:Ava_C0173 hypothetical protein); Tery_1289 (Hypothetical protein); Tery_1290 (Hypothetical protein); Tery_1407 (Hypothetical protein); Tery_1408 (KEGG: ava:Ava_C0173 hypothetical protein); Tery_1409 (Hypothetical protein); Tery_1412 (Hypothetical protein); Tery_1413 (KEGG: ava:Ava_C0173 hypothetical protein); Tery_1660 (KEGG: ava:Ava_C0173 hypothetical protein); Tery_1689 (KEGG: ava:Ava_C0173 hypothetical protein); Tery_2035 (KEGG: ava:Ava_C0173 hypothetical protein); Tery_3077 (Hypothetical protein); Tery_3078 (KEGG: ava:Ava_C0173 hypothetical protein); Tery_3589 (KEGG: ava:Ava_C0173 hypothetical protein); Tery_3594 (Hypothetical protein); Tery_3600 (Hypothetical protein); Tery_3601 (KEGG: ava:Ava_C0173 hypothetical protein); Tery_3738 (KEGG: ava:Ava_C0173 hypothetical protein); Tery_3739 (Transposase); Tery_4288 (KEGG: xla:495407 hypothetical LOC495407); Tery_4289 (Hypothetical protein); Tery_4290 (Hypothetical protein); Tery_4558 (KEGG: ava:Ava_C0173 hypothetical protein); Tery_4559 (Hypothetical protein); Tery_4753 (KEGG: ava:Ava_C0173 hypothetical protein); Tery_4826 (KEGG: ava:Ava_C0173 hypothetical protein); Tery_4827 (KEGG: ava:Ava_C0173 hypothetical protein); Tery_4832 (Hypothetical protein); Tery_4833 (KEGG: ava:Ava_C0173 hypothetical protein); Tery_4843 (Hypothetical protein); Tery_4865 (KEGG: ava:Ava_C0173 hypothetical protein); Tery_4898 (Hypothetical protein); Tery_4899 (KEGG: ava:Ava_C0173 hypothetical protein); Tery_4930 (KEGG: ava:Ava_C0173 hypothetical protein); Tery_4931 (Hypothetical protein); Tery_4932 (Hypothetical protein); Tery_4933 (KEGG: ava:Ava_C0171 hypothetical protein)
FMN binding: Tery_1088 (KEGG: ava:Ava_C0173 hypothetical protein); Tery_1089 (KEGG: ava:Ava_C0173 hypothetical protein); Tery_1197 (KEGG: ava:Ava_C0173 hypothetical protein); Tery_1198 (Hypothetical protein); Tery_1274 (KEGG: ava:Ava_C0173 hypothetical protein); Tery_1275 (Hypothetical protein); Tery_1279 (KEGG: ava:Ava_C0173 hypothetical protein); Tery_1280 (KEGG: ava:Ava_C0173 hypothetical protein); Tery_1289 (Hypothetical protein); Tery_1290 (Hypothetical protein); Tery_1407 (Hypothetical protein); Tery_1408 (KEGG: ava:Ava_C0173 hypothetical protein); Tery_1409 (Hypothetical protein); Tery_1412 (Hypothetical protein); Tery_1413 (KEGG: ava:Ava_C0173 hypothetical protein); Tery_1660 (KEGG: ava:Ava_C0173 hypothetical protein); Tery_1689 (KEGG: ava:Ava_C0173 hypothetical protein); Tery_2035 (KEGG: ava:Ava_C0173 hypothetical protein); Tery_3589 (KEGG: ava:Ava_C0173 hypothetical protein); Tery_3594 (Hypothetical protein); Tery_3600 (Hypothetical protein); Tery_3601 (KEGG: ava:Ava_C0173 hypothetical protein); Tery_3738 (KEGG: ava:Ava_C0173 hypothetical protein); Tery_3739 (Transposase); Tery_4288 (KEGG: xla:495407 hypothetical LOC495407); Tery_4289 (Hypothetical protein); Tery_4290 (Hypothetical protein); Tery_4558 (KEGG: ava:Ava_C0173 hypothetical protein); Tery_4559 (Hypothetical protein); Tery_4753 (KEGG: ava:Ava_C0173 hypothetical protein); Tery_4826 (KEGG: ava:Ava_C0173 hypothetical protein); Tery_4827 (KEGG: ava:Ava_C0173 hypothetical protein); Tery_4832 (Hypothetical protein); Tery_4833 (KEGG: ava:Ava_C0173 hypothetical protein); Tery_4843 (Hypothetical protein); Tery_4865 (KEGG: ava:Ava_C0173 hypothetical protein); Tery_4898 (Hypothetical protein); Tery_4899 (KEGG: ava:Ava_C0173 hypothetical protein)
FMN binding: Tery_1088 (KEGG: ava:Ava_C0173 hypothetical protein); Tery_1089 (KEGG: ava:Ava_C0173 hypothetical protein); Tery_1197 (KEGG: ava:Ava_C0173 hypothetical protein); Tery_1198 (Hypothetical protein); Tery_1274 (KEGG: ava:Ava_C0173 hypothetical protein); Tery_1275 (Hypothetical protein); Tery_1279 (KEGG: ava:Ava_C0173 hypothetical protein); Tery_1280 (KEGG: ava:Ava_C0173 hypothetical protein); Tery_1289 (Hypothetical protein); Tery_1290 (Hypothetical protein); Tery_1412 (Hypothetical protein); Tery_1413 (KEGG: ava:Ava_C0173 hypothetical protein); Tery_1660 (KEGG: ava:Ava_C0173 hypothetical protein); Tery_1689 (KEGG: ava:Ava_C0173 hypothetical protein); Tery_2035 (KEGG: ava:Ava_C0173 hypothetical protein); Tery_3589 (KEGG: ava:Ava_C0173 hypothetical protein); Tery_3594 (Hypothetical protein); Tery_3600 (Hypothetical protein); Tery_3601 (KEGG: ava:Ava_C0173 hypothetical protein); Tery_4288 (KEGG: xla:495407 hypothetical LOC495407); Tery_4289 (Hypothetical protein); Tery_4290 (Hypothetical protein); Tery_4558 (KEGG: ava:Ava_C0173 hypothetical protein); Tery_4559 (Hypothetical protein); Tery_4753 (KEGG: ava:Ava_C0173 hypothetical protein); Tery_4826 (KEGG: ava:Ava_C0173 hypothetical protein); Tery_4827 (KEGG: ava:Ava_C0173 hypothetical protein); Tery_4832 (Hypothetical protein); Tery_4833 (KEGG: ava:Ava_C0173 hypothetical protein); Tery_4843 (Hypothetical protein); Tery_4865 (KEGG: ava:Ava_C0173 hypothetical protein); Tery_4898 (Hypothetical protein); Tery_4899 (KEGG: ava:Ava_C0173 hypothetical protein)
FMN binding: Tery_1279 (KEGG: ava:Ava_C0173 hypothetical protein); Tery_1280 (KEGG: ava:Ava_C0173 hypothetical protein); Tery_1289 (Hypothetical protein); Tery_1290 (Hypothetical protein); Tery_1412 (Hypothetical protein); Tery_1413 (KEGG: ava:Ava_C0173 hypothetical protein); Tery_1660 (KEGG: ava:Ava_C0173 hypothetical protein); Tery_1689 (KEGG: ava:Ava_C0173 hypothetical protein); Tery_2035 (KEGG: ava:Ava_C0173 hypothetical protein); Tery_3589 (KEGG: ava:Ava_C0173 hypothetical protein); Tery_3594 (Hypothetical protein); Tery_3600 (Hypothetical protein); Tery_3601 (KEGG: ava:Ava_C0173 hypothetical protein); Tery_4288 (KEGG: xla:495407 hypothetical LOC495407); Tery_4289 (Hypothetical protein); Tery_4290 (Hypothetical protein); Tery_4558 (KEGG: ava:Ava_C0173 hypothetical protein); Tery_4559 (Hypothetical protein); Tery_4753 (KEGG: ava:Ava_C0173 hypothetical protein); Tery_4826 (KEGG: ava:Ava_C0173 hypothetical protein); Tery_4827 (KEGG: ava:Ava_C0173 hypothetical protein); Tery_4832 (Hypothetical protein); Tery_4833 (KEGG: ava:Ava_C0173 hypothetical protein); Tery_4843 (Hypothetical protein); Tery_4865 (KEGG: ava:Ava_C0173 hypothetical protein); Tery_4898 (Hypothetical protein); Tery_4899 (KEGG: ava:Ava_C0173 hypothetical protein)
FMN binding: Tery_1660 (KEGG: ava:Ava_C0173 hypothetical protein); Tery_1689 (KEGG: ava:Ava_C0173 hypothetical protein); Tery_2035 (KEGG: ava:Ava_C0173 hypothetical protein); Tery_3589 (KEGG: ava:Ava_C0173 hypothetical protein); Tery_3594 (Hypothetical protein); Tery_3600 (Hypothetical protein); Tery_3601 (KEGG: ava:Ava_C0173 hypothetical protein); Tery_4288 (KEGG: xla:495407 hypothetical LOC495407); Tery_4289 (Hypothetical protein); Tery_4290 (Hypothetical protein); Tery_4558 (KEGG: ava:Ava_C0173 hypothetical protein); Tery_4559 (Hypothetical protein); Tery_4753 (KEGG: ava:Ava_C0173 hypothetical protein); Tery_4826 (KEGG: ava:Ava_C0173 hypothetical protein); Tery_4827 (KEGG: ava:Ava_C0173 hypothetical protein); Tery_4832 (Hypothetical protein); Tery_4833 (KEGG: ava:Ava_C0173 hypothetical protein); Tery_4843 (Hypothetical protein); Tery_4865 (KEGG: ava:Ava_C0173 hypothetical protein); Tery_4898 (Hypothetical protein); Tery_4899 (KEGG: ava:Ava_C0173 hypothetical protein)
FMN binding: Tery_2035 (KEGG: ava:Ava_C0173 hypothetical protein); Tery_3589 (KEGG: ava:Ava_C0173 hypothetical protein); Tery_3594 (Hypothetical protein); Tery_3600 (Hypothetical protein); Tery_3601 (KEGG: ava:Ava_C0173 hypothetical protein); Tery_4288 (KEGG: xla:495407 hypothetical LOC495407); Tery_4289 (Hypothetical protein); Tery_4290 (Hypothetical protein); Tery_4558 (KEGG: ava:Ava_C0173 hypothetical protein); Tery_4559 (Hypothetical protein); Tery_4826 (KEGG: ava:Ava_C0173 hypothetical protein); Tery_4827 (KEGG: ava:Ava_C0173 hypothetical protein); Tery_4832 (Hypothetical protein); Tery_4833 (KEGG: ava:Ava_C0173 hypothetical protein); Tery_4898 (Hypothetical protein); Tery_4899 (KEGG: ava:Ava_C0173 hypothetical protein)
FMN binding, and FAD binding domain: Tery_2035 (KEGG: ava:Ava_C0173 hypothetical protein); Tery_3600 (Hypothetical protein); Tery_3601 (KEGG: ava:Ava_C0173 hypothetical protein); Tery_4288 (KEGG: xla:495407 hypothetical LOC495407); Tery_4289 (Hypothetical protein); Tery_4290 (Hypothetical protein); Tery_4558 (KEGG: ava:Ava_C0173 hypothetical protein); Tery_4559 (Hypothetical protein); Tery_4826 (KEGG: ava:Ava_C0173 hypothetical protein); Tery_4827 (KEGG: ava:Ava_C0173 hypothetical protein)
Mixed, incl. FAD binding domain , and DDE transposase sub-family: Tery_3600 (Hypothetical protein); Tery_3601 (KEGG: ava:Ava_C0173 hypothetical protein); Tery_4288 (KEGG: xla:495407 hypothetical LOC495407); Tery_4289 (Hypothetical protein); Tery_4290 (Hypothetical protein)
